Organism: Oryza sativa Kitaake
Source: MapMan bin assignment (PLAZA 5.0)

Catalytic subunit LCB1 (3):
OsKitaake03g113800 OsKitaake10g045132 OsKitaake02g375200

Catalytic subunit LCB2 (4):
OsKitaake01g457200 OsKitaake11g145500 OsKitaake01g457300 OsKitaake01g457400

Small regulatory subunit ssSPT (5):
OsKitaake04g198100, OsKitaake07g126200, OsKitaake07g126400, OsKitaake07g126700, OsKitaake07g126800

MapMan bin: Lipid metabolism > sphingolipid biosynthesis > serine C-palmitoyltransferase complex
Identifier: 5.4.1
Parent bin: Lipid metabolism > sphingolipid biosynthesis
Child terms with annotated genes: Lipid metabolism > sphingolipid biosynthesis > serine C-palmitoyltransferase complex > catalytic subunit LCB1 (3); Lipid metabolism > sphingolipid biosynthesis > serine C-palmitoyltransferase complex > catalytic subunit LCB2 (4); Lipid metabolism > sphingolipid biosynthesis > serine C-palmitoyltransferase complex > small regulatory subunit ssSPT (5)
